# Protein homeostasis > proteolysis > metallopeptidase activities > carboxypeptidase activities > M14-class carboxypeptidase (SOL)

Organism: Utricularia gibba
Source: MapMan bin assignment (PLAZA 5.0)

Genes assigned to this bin (1):
- unitig_578.g16229

Identifier: 19.4.5.7.2
Parent bin: Protein homeostasis > proteolysis > metallopeptidase activities > carboxypeptidase activities
